Pathway: Fatty acid biosynthesis - Sorex araneus (European shrew)
KEGG pathway sara00061
Organism: Sorex araneus (European shrew) (Eukaryotes > Animals > Mammals > Eulipotyphla)
Derived from the reference map by orthology, which does not show that the pathway is active here.
Class: Metabolism > Lipid metabolism

Fatty acid biosynthesis, elongation (module M00083, complete in this genome)
1) Acetyl-[acyl-carrier protein] + Malonyl-[acyl-carrier protein] => Acetoacetyl-[acp]. Acetyl-[acyl-carrier protein] + Malonyl-[acyl-carrier protein] <=> Acetoacetyl-[acp] + CO2 + Acyl-carrier protein (R04355, EC 2.3.1.179, 2.3.1.85). Catalysed by fatty acid synthase, animal type: FASN (101537514), 101539044; 3-oxoacyl-[acyl-carrier-protein] synthase II: OXSM (101537177).
2) Acetoacetyl-[acp] <=> (3R)-3-Hydroxybutanoyl-[acyl-carrier protein]. (3R)-3-Hydroxybutanoyl-[acyl-carrier protein] + NADP+ <=> Acetoacetyl-[acp] + NADPH + H+ (R04533, EC 2.3.1.85, 1.1.1.-). Catalysed by fatty acid synthase, animal type: FASN, 101539044; carbonyl reductase 4 / 3-oxoacyl-[acyl-carrier protein] reductase beta subunit: CBR4 (101542050).
3) (3R)-3-Hydroxybutanoyl-[acyl-carrier protein] <=> But-2-enoyl-[acyl-carrier protein]. (3R)-3-Hydroxybutanoyl-[acyl-carrier protein] <=> But-2-enoyl-[acyl-carrier protein] + H2O (R04428, EC 2.3.1.85, 4.2.1.-). Catalysed by fatty acid synthase, animal type: FASN, 101539044; 3-hydroxyacyl-thioester dehydratase, animal type: HTD2 (101558095).
4) But-2-enoyl-[acyl-carrier protein] <=> Butyryl-[acp]. Butyryl-[acp] + NADP+ <=> But-2-enoyl-[acyl-carrier protein] + NADPH + H+ (R04430, EC 2.3.1.85, 1.3.1.-). Catalysed by fatty acid synthase, animal type: FASN, 101539044; mitochondrial enoyl-[acyl-carrier protein] reductase / trans-2-enoyl-CoA reductase: MECR (101538782).
5) Butyryl-[acp] + Malonyl-[acyl-carrier protein] => 3-Oxohexanoyl-[acp]. Butyryl-[acp] + Malonyl-[acyl-carrier protein] <=> 3-Oxohexanoyl-[acp] + CO2 + Acyl-carrier protein (R04952, EC 2.3.1.179, 2.3.1.85). Catalysed by fatty acid synthase, animal type: FASN, 101539044; 3-oxoacyl-[acyl-carrier-protein] synthase II: OXSM.
6) 3-Oxohexanoyl-[acp] <=> (3R)-3-Hydroxyhexanoyl-[acyl-carrier protein]. (3R)-3-Hydroxyhexanoyl-[acyl-carrier protein] + NADP+ <=> 3-Oxohexanoyl-[acp] + NADPH + H+ (R04953, EC 2.3.1.85, 1.1.1.-). Catalysed by fatty acid synthase, animal type: FASN, 101539044; carbonyl reductase 4 / 3-oxoacyl-[acyl-carrier protein] reductase beta subunit: CBR4.
7) (3R)-3-Hydroxyhexanoyl-[acyl-carrier protein] <=> trans-Hex-2-enoyl-[acp]. (3R)-3-Hydroxyhexanoyl-[acyl-carrier protein] <=> trans-Hex-2-enoyl-[acp] + H2O (R04954, EC 2.3.1.85, 4.2.1.-). Catalysed by fatty acid synthase, animal type: FASN, 101539044; 3-hydroxyacyl-thioester dehydratase, animal type: HTD2.
8) trans-Hex-2-enoyl-[acp] <=> Hexanoyl-[acp]. Hexanoyl-[acp] + NADP+ <=> trans-Hex-2-enoyl-[acp] + NADPH + H+ (R04956, EC 2.3.1.85, 1.3.1.-). Catalysed by fatty acid synthase, animal type: FASN, 101539044; mitochondrial enoyl-[acyl-carrier protein] reductase / trans-2-enoyl-CoA reductase: MECR.
9) Hexanoyl-[acp] + Malonyl-[acyl-carrier protein] => 3-Oxooctanoyl-[acp]. Hexanoyl-[acp] + Malonyl-[acyl-carrier protein] <=> 3-Oxooctanoyl-[acp] + CO2 + Acyl-carrier protein (R04957, EC 2.3.1.179, 2.3.1.85). Catalysed by fatty acid synthase, animal type: FASN, 101539044; 3-oxoacyl-[acyl-carrier-protein] synthase II: OXSM.
10) 3-Oxooctanoyl-[acp] <=> (3R)-3-Hydroxyoctanoyl-[acyl-carrier protein]. (3R)-3-Hydroxyoctanoyl-[acyl-carrier protein] + NADP+ <=> 3-Oxooctanoyl-[acp] + NADPH + H+ (R04536, EC 2.3.1.85, 1.1.1.-). Catalysed by fatty acid synthase, animal type: FASN, 101539044; carbonyl reductase 4 / 3-oxoacyl-[acyl-carrier protein] reductase beta subunit: CBR4.
11) (3R)-3-Hydroxyoctanoyl-[acyl-carrier protein] <=> trans-Oct-2-enoyl-[acp]. (3R)-3-Hydroxyoctanoyl-[acyl-carrier protein] <=> trans-Oct-2-enoyl-[acp] + H2O (R04537, EC 2.3.1.85, 4.2.1.-). Catalysed by fatty acid synthase, animal type: FASN, 101539044; 3-hydroxyacyl-thioester dehydratase, animal type: HTD2.
12) trans-Oct-2-enoyl-[acp] <=> Octanoyl-[acp]. Octanoyl-[acp] + NADP+ <=> trans-Oct-2-enoyl-[acp] + NADPH + H+ (R04959, EC 2.3.1.85, 1.3.1.-). Catalysed by fatty acid synthase, animal type: FASN, 101539044; mitochondrial enoyl-[acyl-carrier protein] reductase / trans-2-enoyl-CoA reductase: MECR.
13) Octanoyl-[acp] + Malonyl-[acyl-carrier protein] => 3-Oxodecanoyl-[acp]. Octanoyl-[acp] + Malonyl-[acyl-carrier protein] <=> 3-Oxodecanoyl-[acp] + CO2 + Acyl-carrier protein (R04960, EC 2.3.1.179, 2.3.1.85). Catalysed by fatty acid synthase, animal type: FASN, 101539044; 3-oxoacyl-[acyl-carrier-protein] synthase II: OXSM.
14) 3-Oxodecanoyl-[acp] <=> (3R)-3-Hydroxydecanoyl-[acyl-carrier protein]. (3R)-3-Hydroxydecanoyl-[acyl-carrier protein] + NADP+ <=> 3-Oxodecanoyl-[acp] + NADPH (R04534, EC 2.3.1.85, 1.1.1.-). Catalysed by fatty acid synthase, animal type: FASN, 101539044; carbonyl reductase 4 / 3-oxoacyl-[acyl-carrier protein] reductase beta subunit: CBR4.
15) (3R)-3-Hydroxydecanoyl-[acyl-carrier protein] <=> trans-Dec-2-enoyl-[acp]. (3R)-3-Hydroxydecanoyl-[acyl-carrier protein] <=> trans-Dec-2-enoyl-[acp] + H2O (R04535, EC 2.3.1.85, 4.2.1.-). Catalysed by fatty acid synthase, animal type: FASN, 101539044; 3-hydroxyacyl-thioester dehydratase, animal type: HTD2.
16) trans-Dec-2-enoyl-[acp] <=> Decanoyl-[acp]. Decanoyl-[acp] + NADP+ <=> trans-Dec-2-enoyl-[acp] + NADPH + H+ (R04962, EC 2.3.1.85, 1.3.1.-). Catalysed by fatty acid synthase, animal type: FASN, 101539044; mitochondrial enoyl-[acyl-carrier protein] reductase / trans-2-enoyl-CoA reductase: MECR.
17) Decanoyl-[acp] + Malonyl-[acyl-carrier protein] => 3-Oxododecanoyl-[acp]. Decanoyl-[acp] + Malonyl-[acyl-carrier protein] <=> 3-Oxododecanoyl-[acp] + CO2 + Acyl-carrier protein (R04963, EC 2.3.1.179, 2.3.1.85). Catalysed by fatty acid synthase, animal type: FASN, 101539044; 3-oxoacyl-[acyl-carrier-protein] synthase II: OXSM.
18) 3-Oxododecanoyl-[acp] <=> (3R)-3-Hydroxydodecanoyl-[acyl-carrier protein]. (3R)-3-Hydroxydodecanoyl-[acyl-carrier protein] + NADP+ <=> 3-Oxododecanoyl-[acp] + NADPH + H+ (R04964, EC 2.3.1.85, 1.1.1.-). Catalysed by fatty acid synthase, animal type: FASN, 101539044; carbonyl reductase 4 / 3-oxoacyl-[acyl-carrier protein] reductase beta subunit: CBR4.
19) (3R)-3-Hydroxydodecanoyl-[acyl-carrier protein] <=> trans-Dodec-2-enoyl-[acp]. (3R)-3-Hydroxydodecanoyl-[acyl-carrier protein] <=> trans-Dodec-2-enoyl-[acp] + H2O (R04965, EC 2.3.1.85, 4.2.1.-). Catalysed by fatty acid synthase, animal type: FASN, 101539044; 3-hydroxyacyl-thioester dehydratase, animal type: HTD2.
20) trans-Dodec-2-enoyl-[acp] <=> Dodecanoyl-[acyl-carrier protein]. Dodecanoyl-[acyl-carrier protein] + NADP+ <=> trans-Dodec-2-enoyl-[acp] + NADPH + H+ (R04725, EC 2.3.1.85, 1.3.1.-). Catalysed by fatty acid synthase, animal type: FASN, 101539044; mitochondrial enoyl-[acyl-carrier protein] reductase / trans-2-enoyl-CoA reductase: MECR.
21) Dodecanoyl-[acyl-carrier protein] + Malonyl-[acyl-carrier protein] => 3-Oxotetradecanoyl-[acp]. Dodecanoyl-[acyl-carrier protein] + Malonyl-[acyl-carrier protein] <=> 3-Oxotetradecanoyl-[acp] + CO2 + Acyl-carrier protein (R04726, EC 2.3.1.179, 2.3.1.85). Catalysed by fatty acid synthase, animal type: FASN, 101539044; 3-oxoacyl-[acyl-carrier-protein] synthase II: OXSM.
22) 3-Oxotetradecanoyl-[acp] <=> (3R)-3-Hydroxytetradecanoyl-[acyl-carrier protein]. (3R)-3-Hydroxytetradecanoyl-[acyl-carrier protein] + NADP+ <=> 3-Oxotetradecanoyl-[acp] + NADPH + H+ (R04566, EC 2.3.1.85, 1.1.1.-). Catalysed by fatty acid synthase, animal type: FASN, 101539044; carbonyl reductase 4 / 3-oxoacyl-[acyl-carrier protein] reductase beta subunit: CBR4.
23) (3R)-3-Hydroxytetradecanoyl-[acyl-carrier protein] <=> trans-Tetradec-2-enoyl-[acp]. (3R)-3-Hydroxytetradecanoyl-[acyl-carrier protein] <=> trans-Tetradec-2-enoyl-[acp] + H2O (R04568, EC 2.3.1.85, 4.2.1.-). Catalysed by fatty acid synthase, animal type: FASN, 101539044; 3-hydroxyacyl-thioester dehydratase, animal type: HTD2.
24) trans-Tetradec-2-enoyl-[acp] <=> Tetradecanoyl-[acp]. Tetradecanoyl-[acp] + NADP+ <=> trans-Tetradec-2-enoyl-[acp] + NADPH + H+ (R04967, EC 2.3.1.85, 1.3.1.-). Catalysed by fatty acid synthase, animal type: FASN, 101539044; mitochondrial enoyl-[acyl-carrier protein] reductase / trans-2-enoyl-CoA reductase: MECR.
25) Tetradecanoyl-[acp] + Malonyl-[acyl-carrier protein] => 3-Oxohexadecanoyl-[acp]. Tetradecanoyl-[acp] + Malonyl-[acyl-carrier protein] <=> 3-Oxohexadecanoyl-[acp] + CO2 + Acyl-carrier protein (R04968, EC 2.3.1.179, 2.3.1.85). Catalysed by fatty acid synthase, animal type: FASN, 101539044; 3-oxoacyl-[acyl-carrier-protein] synthase II: OXSM.
26) 3-Oxohexadecanoyl-[acp] <=> (3R)-3-Hydroxypalmitoyl-[acyl-carrier protein]. (3R)-3-Hydroxypalmitoyl-[acyl-carrier protein] + NADP+ <=> 3-Oxohexadecanoyl-[acp] + NADPH + H+ (R04543, EC 2.3.1.85, 1.1.1.-). Catalysed by fatty acid synthase, animal type: FASN, 101539044; carbonyl reductase 4 / 3-oxoacyl-[acyl-carrier protein] reductase beta subunit: CBR4.
27) (3R)-3-Hydroxypalmitoyl-[acyl-carrier protein] <=> trans-Hexadec-2-enoyl-[acp]. (3R)-3-Hydroxypalmitoyl-[acyl-carrier protein] <=> trans-Hexadec-2-enoyl-[acp] + H2O (R04544, EC 2.3.1.85, 4.2.1.-). Catalysed by fatty acid synthase, animal type: FASN, 101539044; 3-hydroxyacyl-thioester dehydratase, animal type: HTD2.
28) trans-Hexadec-2-enoyl-[acp] <=> Hexadecanoyl-[acp]. Hexadecanoyl-[acp] + NADP+ <=> trans-Hexadec-2-enoyl-[acp] + NADPH + H+ (R04970, EC 2.3.1.85, 1.3.1.-). Catalysed by fatty acid synthase, animal type: FASN, 101539044; mitochondrial enoyl-[acyl-carrier protein] reductase / trans-2-enoyl-CoA reductase: MECR.

Fatty acid biosynthesis, initiation (module M00082, complete in this genome)
1) Acetyl-CoA <=> Malonyl-CoA. ATP + Acetyl-CoA + HCO3- <=> ADP + Orthophosphate + Malonyl-CoA (R00742, EC 6.4.1.2). Catalysed by acetyl-CoA carboxylase / biotin carboxylase 2: ACACB (101546832); acetyl-CoA carboxylase / biotin carboxylase 1: ACACA (101550416).
2) Malonyl-CoA => Malonyl-[acyl-carrier protein]. Malonyl-CoA + Acyl-carrier protein <=> CoA + Malonyl-[acyl-carrier protein] (R01626, EC 2.3.1.39, 2.3.1.85). Catalysed by [acyl-carrier-protein] S-malonyltransferase: MCAT (101554935); fatty acid synthase, animal type: FASN, 101539044.
3) From the substrate of step 1: Acetyl-CoA => Acetyl-[acyl-carrier protein]. Acetyl-CoA + Acyl-carrier protein <=> CoA + Acetyl-[acyl-carrier protein] (R01624, EC 2.3.1.85). Catalysed by fatty acid synthase, animal type: FASN, 101539044.
4) Acetyl-[acyl-carrier protein] + Malonyl-[acyl-carrier protein] => Acetoacetyl-[acp]. Reaction R04355 (FASN, 101539044, OXSM), as in step 1 of module M00083.

Further reactions
  Hexadecanoic acid => Palmitoyl-CoA. ATP + Hexadecanoic acid + CoA <=> AMP + Palmitoyl-CoA + Diphosphate (R01280, EC 6.2.1.3). Catalysed by long-chain-fatty-acid---CoA ligase: ACSL6 (101552721), ACSL1 (101538808), ACSL3 (101547983), ACSL4 (101538883), ACSL5 (101546983); long-chain-fatty-acid---CoA ligase: ACSBG1 (101557826).
  Acyl-[acyl-carrier protein] + Malonyl-[acyl-carrier protein] => 3-Oxoacyl-[acyl-carrier protein]. Acyl-[acyl-carrier protein] + Malonyl-[acyl-carrier protein] <=> 3-Oxoacyl-[acyl-carrier protein] + CO2 + Acyl-carrier protein (R02768, EC 2.3.1.179). Catalysed by 3-oxoacyl-[acyl-carrier-protein] synthase II: OXSM.
  3-Oxoacyl-[acyl-carrier protein] <=> (3R)-3-Hydroxyacyl-[acyl-carrier protein]. (3R)-3-Hydroxyacyl-[acyl-carrier protein] + NADP+ <=> 3-Oxoacyl-[acyl-carrier protein] + NADPH + H+ (R02767, EC 1.1.1.-). Catalysed by carbonyl reductase 4 / 3-oxoacyl-[acyl-carrier protein] reductase beta subunit: CBR4.
  (3R)-3-Hydroxyacyl-[acyl-carrier protein] <=> trans-2,3-Dehydroacyl-[acyl-carrier protein]. (3R)-3-Hydroxyacyl-[acyl-carrier protein] <=> trans-2,3-Dehydroacyl-[acyl-carrier protein] + H2O (R10208, EC 4.2.1.-). Catalysed by 3-hydroxyacyl-thioester dehydratase, animal type: HTD2.
  trans-2,3-Dehydroacyl-[acyl-carrier protein] <=> Acyl-[acyl-carrier protein]. Acyl-[acyl-carrier protein] + NADP+ <=> trans-2,3-Dehydroacyl-[acyl-carrier protein] + NADPH + H+ (R01404, EC 1.3.1.-). Catalysed by fatty acid synthase, animal type: FASN, 101539044; mitochondrial enoyl-[acyl-carrier protein] reductase / trans-2-enoyl-CoA reductase: MECR.
  Hexadecanoyl-[acp] + Malonyl-[acyl-carrier protein] => 3-Oxostearoyl-[acp]. Hexadecanoyl-[acp] + Malonyl-[acyl-carrier protein] <=> 3-Oxostearoyl-[acp] + Acyl-carrier protein + CO2 (R07762, EC 2.3.1.179). Catalysed by 3-oxoacyl-[acyl-carrier-protein] synthase II: OXSM.
  Octanoyl-[acp] => Octanoic acid. Octanoyl-[acp] + H2O <=> Acyl-carrier protein + Octanoic acid (R08157, EC 3.1.2.21). Catalysed by medium-chain acyl-[acyl-carrier-protein] hydrolase: OLAH (101551105).
  Decanoyl-[acp] => Decanoic acid. Decanoyl-[acp] + H2O <=> Acyl-carrier protein + Decanoic acid (R08158, EC 3.1.2.21). Catalysed by medium-chain acyl-[acyl-carrier-protein] hydrolase: OLAH.
  Dodecanoyl-[acyl-carrier protein] => Dodecanoic acid. Dodecanoyl-[acyl-carrier protein] + H2O <=> Acyl-carrier protein + Dodecanoic acid (R04014, EC 3.1.2.21). Catalysed by medium-chain acyl-[acyl-carrier-protein] hydrolase: OLAH.
  Tetradecanoyl-[acp] => Tetradecanoic acid. Tetradecanoyl-[acp] + H2O <=> Acyl-carrier protein + Tetradecanoic acid (R08159, EC 3.1.2.14). Catalysed by fatty acid synthase, animal type: FASN, 101539044.
  Hexadecanoyl-[acp] => Hexadecanoic acid. Hexadecanoyl-[acp] + H2O <=> Acyl-carrier protein + Hexadecanoic acid (R01706, EC 2.3.1.85). Catalysed by fatty acid synthase, animal type: FASN, 101539044.
  Malonyl-CoA + Acetyl-CoA => Long-chain fatty acid. Acetyl-CoA + n Malonyl-CoA + 2n NADPH + 2n H+ <=> Long-chain fatty acid + n CO2 + 2n NADP+ + (n+1) CoA + n H2O (R05188, EC 2.3.1.85). Catalysed by fatty acid synthase, animal type: FASN, 101539044.
  Long-chain fatty acid => Long-chain acyl-CoA. ATP + Long-chain fatty acid + CoA <=> AMP + Diphosphate + Long-chain acyl-CoA (R00390, EC 6.2.1.3). Catalysed by long-chain-fatty-acid---CoA ligase: ACSL6, ACSL1, ACSL3, ACSL4, ACSL5; long-chain-fatty-acid---CoA ligase: ACSBG1.
  Malonate => Malonyl-CoA. ATP + Malonate + CoA <=> AMP + Diphosphate + Malonyl-CoA (R12300, EC 6.2.1.76, 6.2.1.-). Catalysed by malonyl-CoA/methylmalonyl-CoA synthetase: ACSF3 (101537950).
  Long-chain acyl-[acyl-carrier protein] => Long-chain fatty acid. Long-chain acyl-[acyl-carrier protein] + H2O <=> Acyl-carrier protein + Long-chain fatty acid (R12329, EC 3.1.2.21). Catalysed by medium-chain acyl-[acyl-carrier-protein] hydrolase: OLAH.

Other genes on the map
  HSD17B8 (101542173): estradiol 17-beta-dehydrogenase 8 [K13370; EC 1.1.1.62, 1.1.1.239]

Compounds on the reference map, across all species
Acetyl-CoA; Malonyl-CoA; Palmitoyl-CoA; Acyl-[acyl-carrier protein]; Acyl-carrier protein; Hexadecanoic acid; Malonate; Long-chain fatty acid; 3-Oxoacyl-[acyl-carrier protein]; trans-2,3-Dehydroacyl-[acyl-carrier protein]; (9Z)-Octadecenoic acid; Oleoyl-[acyl-carrier protein]; Malonyl-[acyl-carrier protein]; (3R)-3-Hydroxyacyl-[acyl-carrier protein]; Octadecanoic acid; Decanoic acid; Dodecanoic acid; Long-chain acyl-CoA; Acetyl-[acyl-carrier protein]; Octadecanoyl-[acyl-carrier protein]; cis-Dec-3-enoyl-[acp]; But-2-enoyl-[acyl-carrier protein]; (3R)-3-Hydroxybutanoyl-[acyl-carrier protein]; (3R)-3-Hydroxydecanoyl-[acyl-carrier protein]; (3R)-3-Hydroxyoctanoyl-[acyl-carrier protein]; (3R)-3-Hydroxypalmitoyl-[acyl-carrier protein]; (3R)-3-Hydroxytetradecanoyl-[acyl-carrier protein]; Dodecanoyl-[acyl-carrier protein]; Acetoacetyl-[acp]; Butyryl-[acp]; 3-Oxohexanoyl-[acp]; (3R)-3-Hydroxyhexanoyl-[acyl-carrier protein]; trans-Hex-2-enoyl-[acp]; Hexanoyl-[acp]; 3-Oxooctanoyl-[acp]; trans-Oct-2-enoyl-[acp]; Octanoyl-[acp]; 3-Oxodecanoyl-[acp]; trans-Dec-2-enoyl-[acp]; Decanoyl-[acp]; 3-Oxododecanoyl-[acp]; (3R)-3-Hydroxydodecanoyl-[acyl-carrier protein]; trans-Dodec-2-enoyl-[acp]; 3-Oxotetradecanoyl-[acp]; trans-Tetradec-2-enoyl-[acp]; Tetradecanoyl-[acp]; 3-Oxohexadecanoyl-[acp]; trans-Hexadec-2-enoyl-[acp]; Hexadecanoyl-[acp]; Octanoic acid; Tetradecanoic acid; (9Z)-Hexadecenoic acid; 3-Oxostearoyl-[acp]; (3R)-3-Hydroxyoctadecanoyl-[acyl-carrier protein]; (2E)-Octadecenoyl-[acp]; Hexadecenoyl-[acyl-carrier protein]; Long-chain acyl-[acyl-carrier protein]; n-7 Unsaturated acyl-[acyl-carrier protein]

Modules complete in this genome
  beta-Oxidation, acyl-CoA synthesis (M00086)
  Fatty acid biosynthesis, initiation (M00082)
  Fatty acid biosynthesis, elongation (M00083)
  Fatty acid biosynthesis in mitochondria, animals (M00873)

Related pathways
  Citrate cycle (TCA cycle); Fatty acid elongation; Fatty acid degradation; beta-Alanine metabolism; Glycerolipid metabolism; Glycerophospholipid metabolism; Pyruvate metabolism; Lipoic acid metabolism
